# Weissella cibaria CMS1

Carbohydrate-active enzymes of this genome, by CAZy family (locus or protein name [GenBank protein]).
Taxonomy ID: 137591
Lineage: cellular organisms; Bacteria; Bacillati; Bacillota; Bacilli; Lactobacillales; Lactobacillaceae; Weissella
Glycoside Hydrolases (GH) in 28 proteins; GlycosylTransferases (GT) in 34 proteins; Carbohydrate Esterases (CE) in 1 proteins; Carbohydrate-Binding Modules (CBM) in 10 proteins

GH1 (10): CHR48_01795 (Bgla_4) [ASS52700.1]; CHR48_01711 (Bglh_2) (fragment) [ASS52626.1]; CHR48_00860 (Bgla_2) [ASS51826.1]; CHR48_00485 (Bgla_1) [ASS51477.1]; CHR48_01796 (Bgla_5) [ASS52701.1]; CHR48_01712 (Bglh_3) (fragment) [ASS52627.1]; CHR48_02112 (Bglh_4) [ASS52990.1]; CHR48_01614 (Bglh_1) [ASS52537.1]; CHR48_00863 (Bgla_3) [ASS51829.1]; CHR48_01886 (BglB) [ASS52783.1]
GH2 (1): CHR48_00475 (LacL) [ASS51467.1]
GH3 (1): CHR48_01165 (Xyl3A) [ASS52106.1]
GH8 (1): CHR48_01429 [ASS52357.1]
GH13 (2): CHR48_01749 (ApU) (fragment) [ASS52664.1]; CHR48_01230 (MalL) [ASS52167.1]
GH25 (1): CHR48_00340 (Toxa_1) [ASS51332.1]
GH31 (1): CHR48_01866 (YicI) [ASS52763.1]
GH32 (1): CHR48_00643 (ScrB) [ASS51634.1]
GH43 (1): CHR48_01451 [ASS52379.1]
GH43+CBM91 (1): CHR48_01729 (XynB) [ASS52644.1]
GH65 (1): CHR48_02159 (MalP) [ASS53034.1]
GH70 (1): CHR48_00563 (GtfC) [ASS51554.1]
GH73 (3): CHR48_00543 [ASS51534.1]; CHR48_01008 (Lytg_2) [ASS51973.1]; CHR48_00350 (Lytg_1) [ASS51342.1]
GH170 (1): CHR48_01739 [ASS52654.1]
GHnc (1): CHR48_00359 [ASS51351.1]
GT2 (14): CHR48_01502 [ASS52425.1]; CHR48_01418 (Epsj_4) [ASS52346.1]; CHR48_00390 (Epsh_1) [ASS51382.1]; CHR48_01415 (WbbD) [ASS52343.1]; CHR48_00354 (Glft1) [ASS51346.1]; CHR48_01430 (Pgac_2) [ASS52358.1]; CHR48_00956 (Pgac_1) [ASS51921.1]; CHR48_01416 (Epsj_3) [ASS52344.1]; CHR48_01413 (Epsj_2) [ASS52341.1]; CHR48_00393 (Epsj_1) [ASS51385.1]; CHR48_00352 (CsbB) [ASS51344.1]; CHR48_01789 (Epsj_5) [ASS52694.1]; CHR48_00355 [ASS51347.1]; CHR48_01414 (Epsh_2) [ASS52342.1]
GT4 (10): CHR48_02129 (Tage_3) [ASS53007.1]; CHR48_01832 (Gtf1_3) [ASS52737.1]; CHR48_01098 (Gtf1_2) [ASS52042.1]; CHR48_01895 (PglH) [ASS52792.1]; CHR48_00907 (Tage_1) [ASS51872.1]; CHR48_00102 (CpoA) [ASS51107.1]; CHR48_02131 (Gtf1_4) [ASS53009.1]; CHR48_01833 (Tage_2) [ASS52738.1]; CHR48_00101 [ASS51106.1]; CHR48_00388 (EpsD) [ASS51380.1]
GT5 (1): CHR48_01747 (GlgA) [ASS52662.1]
GT28 (1): CHR48_00943 (MurG) [ASS51908.1]
GT35 (1): CHR48_01748 (GlgP) [ASS52663.1]
GT51 (3): CHR48_00300 (PbpF) [ASS51292.1]; CHR48_00526 (Pona_1) [ASS51518.1]; CHR48_01597 (Pona_2) [ASS52520.1]
GT111 (1): CHR48_00346 [ASS51338.1]
GT113 (1): CHR48_02133 (WbbI) [ASS53011.1]
GT119 (2): CHR48_00578 (FtsW) [ASS51569.1]; CHR48_02015 (RodA) [ASS52905.1]
CE9 (1): CHR48_02025 (NagA) [ASS52914.1]
CBM48+GH13 (1): CHR48_01744 (GlgB) [ASS52659.1]
CBM50 (7): CHR48_01179 [ASS52119.1]; CHR48_00882 (MepH) [ASS51847.1]; CHR48_00013 (Isaa_1) [ASS51018.1]; CHR48_00320 (Isaa_2) [ASS51312.1]; CHR48_01178 [ASS52118.1]; CHR48_01180 [ASS52120.1]; CHR48_00997 (Isaa_3) [ASS51962.1]
CBM50+CBM50 (1): CHR48_01206 (Sle1) [ASS52146.1]